One subsystem of EMBL GEMs Spirosoma luteum DSM 19990, a genome-scale metabolic model of Spirosoma luteum DSM 19990: 3 reactions and 3 genes.
The model file names no subsystems; reactions are grouped by the subsystem or pathway that their identifiers have in BiGG, VMH, KEGG or MetaCyc, so a group may be only a fragment of its pathway.

1. ACP1 FMN, EC 3.1.3.2
   FMN + H2O → Phosphate + Riboflavin  (cytosol)
   Genes: WP_018619427.1

2. GTP cyclohydrolase II
   GTP + 3 H2O → Formate + 2 H+ + Diphosphate + 2 5 Diamino 6 hydroxy 4 5 phosphoribosylamino pyrimidine  (cytosol)
   Genes: WP_018623060.1

3. Diaminohydroxyphosphoribosylaminopyrimidine deaminase
   H+ + H2O + 2 5 Diamino 6 hydroxy 4 5 phosphoribosylamino pyrimidine → 5-Amino-6-(5'-phosphoribosylamino)uracil + Ammonium  (cytosol)
   Genes: WP_018622622.1

Subsystem: Riboflavin metabolism